L-lysine biosynthesis via DAP pathway in Butyrivibrio fibrisolvens DSM 3071

Class: Amino-acid biosynthesis. Proteins placed by automatic annotation (unreviewed entries).

Sub-pathway: (S)-tetrahydrodipicolinate from L-aspartate
Step 1 of 4: aspartate kinase (EC 2.7.2.4). Genes: SAMN02745229_03845 (A0A1M6F429)
  L-aspartate + ATP = 4-phospho-L-aspartate + ADP [RHEA:23776]
Step 3 of 4: 4-hydroxy-tetrahydrodipicolinate synthase (EC 4.3.3.7). Genes: dapA (SAMN02745229_03046, A0A1M6AVM6)
  L-aspartate 4-semialdehyde + pyruvate = (2S,4S)-4-hydroxy-2,3,4,5-tetrahydrodipicolinate + H2O + H(+) [RHEA:34171]
Step 4 of 4: 4-hydroxy-tetrahydrodipicolinate reductase (EC 1.17.1.8). Genes: dapB (SAMN02745229_03045, A0A1M6AVM0)
  (S)-2,3,4,5-tetrahydrodipicolinate + NADP(+) + H2O = (2S,4S)-4-hydroxy-2,3,4,5-tetrahydrodipicolinate + NADPH + H(+) [RHEA:35331]
  (S)-2,3,4,5-tetrahydrodipicolinate + NAD(+) + H2O = (2S,4S)-4-hydroxy-2,3,4,5-tetrahydrodipicolinate + NADH + H(+) [RHEA:35323]

Sub-pathway: DL-2,6-diaminopimelate from (S)-tetrahydrodipicolinate
Step 1 of 1: diaminopimelate dehydrogenase (EC 1.4.1.16). Genes: SAMN02745229_02656 (A0A1M5ZTV9)
  meso-2,6-diaminopimelate + NADP(+) + H2O = (S)-2-amino-6-oxoheptanedioate + NH4(+) + NADPH + H(+) [RHEA:13561]

Sub-pathway: LL-2,6-diaminopimelate from (S)-tetrahydrodipicolinate (aminotransferase route)
Step 1 of 1: LL-diaminopimelate aminotransferase (EC 2.6.1.83). Genes: dapL (SAMN02745229_01653, A0A1M5YP09)
  (2S,6S)-2,6-diaminopimelate + 2-oxoglutarate = (S)-2,3,4,5-tetrahydrodipicolinate + L-glutamate + H2O + H(+) [RHEA:23988]

Sub-pathway: DL-2,6-diaminopimelate from LL-2,6-diaminopimelate
Step 1 of 1: diaminopimelate epimerase (EC 5.1.1.7). Genes: dapF (SAMN02745229_03841, A0A1M6F349)
  (2S,6S)-2,6-diaminopimelate = meso-2,6-diaminopimelate [RHEA:15393]
